Organism: Sorghum bicolor
Source: MapMan bin assignment (PLAZA 5.0)

Genes assigned to this bin (1):
- LOC8074595 (probable ribosome biogenesis protein RLP24)

MapMan bin: Protein biosynthesis > ribosome biogenesis > large ribosomal subunit (LSU) > LSU proteome > component RPL24
Identifier: 17.1.2.1.25
Parent bin: Protein biosynthesis > ribosome biogenesis > large ribosomal subunit (LSU) > LSU proteome
